MapMan bin: Protein biosynthesis > ribosome biogenesis > large ribosomal subunit (LSU) > LSU proteome > component eL40
Species: Manihot esculenta
Database: MapMan bin assignment (MapMan store resource 540)
Identifier: 17.1.2.1.42
Parent bin: Protein biosynthesis > ribosome biogenesis > large ribosomal subunit (LSU) > LSU proteome

Genes assigned to this bin (4):
LOC110622851 LOC110616716 LOC110621388 LOC110630882
